Adenosylcobalamin biosynthesis in Alishewanella aestuarii B11

Class: Cofactor biosynthesis. Proteins placed by automatic annotation (unreviewed entries).

Sub-pathway: adenosylcobalamin from cob(II)yrinate a,c-diamide
Step 2 of 7: corrinoid adenosyltransferase (EC 2.5.1.17). Genes: AEST_31850 (J2IBF0)
  2 cob(II)yrinate a,c diamide + reduced [electron-transfer flavoprotein] + 2 ATP = 2 adenosylcob(III)yrinate a,c-diamide + 2 triphosphate + oxidized [electron-transfer flavoprotein] + 3 H(+) [RHEA:11528]
  2 cob(II)alamin + reduced [electron-transfer flavoprotein] + 2 ATP = 2 adenosylcob(III)alamin + 2 triphosphate + oxidized [electron-transfer flavoprotein] + 3 H(+) [RHEA:28671]

Sub-pathway: precorrin-2 from uroporphyrinogen III
Step 1 of 1: uroporphyrinogen-III C-methyltransferase (EC 2.1.1.107); precorrin-2 dehydrogenase (EC 1.3.1.76); sirohydrochlorin ferrochelatase (EC 4.99.1.4). Genes: cysG (AEST_02030, J2IHE0)
  uroporphyrinogen III + 2 S-adenosyl-L-methionine = precorrin-2 + 2 S-adenosyl-L-homocysteine + H(+) [RHEA:32459]
  precorrin-2 + NAD(+) = sirohydrochlorin + NADH + 2 H(+) [RHEA:15613]
  siroheme + 2 H(+) = sirohydrochlorin + Fe(2+) [RHEA:24360]

Not placed at a step:
Other members. Genes: AEST_19020 (J1YBL6)
